p53-Dependent G1/S DNA damage checkpoint

Organism: Xenopus tropicalis
Source: Reactome R-XTR-69580

Inferred computationally, by protein orthology, from the curated human pathway; names of forms and residue numbers follow that pathway's proteins.

Parent pathway: G1/S DNA Damage Checkpoints
Sub-pathways:
- p53-Dependent G1 DNA Damage Response

References, PMID: 1323840

Participating genes (sub-pathways included) (40): ccna1, ccna2, ccne1, ccne2, cdk2, cdkn1a, cdkn1b, chek2, cop1, mdm2, psma1, psma2, psma3, psma4, psma5, psma6, psma7, psmb1, psmb2, psmc1, psmc2, psmc3, psmc4, psmc5, psmc6, psmd1, psmd11, psmd12, psmd13, psmd14, psmd2, psmd3, psmd6, psmd7, psmd8, rps27a, tp53, uba52, ubc, znf385a